Target: Znf8
Organism: Mus musculus (translated from human by orthology)
Evidence: text mining, prediction, high-throughput screens or automatic expansion of pathway diagrams; not curated as such by hand
Identifier: Q8BGV5
Protein name: Zinc finger protein 8

Text-mined or predicted regulation:
1. Transcription factors without a cited paper, each regulates transcription of Znf8: Cebpa, E2f4, Ets1, Tfap2c [PAZAR, DoRothEA confidence D]; Ebf1, Nfyb [ENCODE-proximal]; Fos [ENCODE-proximal, PAZAR, DoRothEA confidence D]; Irf3 [ReMap, DoRothEA confidence D]